Riboflavin/FAD biosynthesis in Bacteriovorax stolpii DSM 12778

Genome GCF_002872415.1 (Bdellovibrionota); 4 of 12 orthologous groups present.

- ribA, GTP cyclohydrolase II (COG0807; EC 3.5.4.25): C0V70_RS16790 (WP_243733607.1, 423 aa)
  GTP + 4 H2O = 2,5-diamino-6-hydroxy-4-(5-phosphoribosylamino)-pyrimidine + formate + 2 phosphate + 3 H(+)
- RibD2, 5-amino-6-(5-phosphoribosylamino)uracil reductase (COG1985; EC 1.1.1.193): C0V70_RS13205 (WP_102244333.1, 150 aa)
  5-amino-6-(5-phospho-D-ribitylamino)uracil + NADP(+) = 5-amino-6-(5-phospho-D-ribosylamino)uracil + NADPH + H(+)
- RibB, 3,4-dihydroxy-2-butanone 4-phosphate synthase (COG0108; EC 4.1.99.12): C0V70_RS09435 (WP_102243613.1, 201 aa)
  D-ribulose 5-phosphate = (2S)-2-hydroxy-3-oxobutyl phosphate + formate + H(+)
- RibF1, FAD synthase (COG0196; EC 2.7.7.2): C0V70_RS00630 (WP_102241929.1, 311 aa)
  FMN + ATP + H(+) = FAD + diphosphate
Not found in this genome: gch3 (COG2429), ArfB (COG1402), RibD1 (COG0117), RibE (COG0054), RibC (COG0307), RibCA (COG1731), RifK (COG1339), RibL (COG0615)
